Organism: Solemya elarraichensis gill symbiont. Proteins placed by automatic annotation (unreviewed entries).

Sub-pathway: FAD from FMN
Step 1 of 1: FAD synthase (EC 2.7.7.2); riboflavin kinase (EC 2.7.1.26). Genes: BOW52_06810 (A0A1T2L3Y9)
  FMN + ATP + H(+) = FAD + diphosphate [RHEA:17237]
  riboflavin + ATP = FMN + ADP + H(+) [RHEA:14357]

Pathway: FAD biosynthesis (cofactor biosynthesis) in Solemya elarraichensis gill symbiont.
